Target: Tubgcp3
Organism: Mus musculus (translated from human by orthology)
Identifier: P58854
Protein name: Gamma-tubulin complex component 3

Regulation collected from pathway and interaction resources:
Esr1 (Estrogen receptor) regulates transcription of Tubgcp3 [HTRIdb; PMID 18414489]
Binding partners, no direction known: Tubg1 [HINT, HPRD, SPIKE; PMID 26496610, 27015882, 29568061, 31862189, 33355144, 35078983, 35271311, 38305685, 38609661, 9566969, 16189514]; Tubg2 [HINT, HPRD, SPIKE; PMID 27015882, 33961781, 9566969, 16189514]; Tubgcp2 [BioGRID, HINT; PMID 23886939, 26496610, 31862189, 33355144, 35078983, 38305685, 38609661]